[NiFe] hydrogenase maturation in Rhizobium freirei PRF 81

Class: Protein modification. Proteins placed by automatic annotation (unreviewed entries).

Member. Genes: hypF (RHSP_00361, N6U6W8)
  C-terminal L-cysteinyl-[HypE protein] + carbamoyl phosphate + ATP + H2O = C-terminal S-carboxamide-L-cysteinyl-[HypE protein] + AMP + phosphate + diphosphate + H(+) [RHEA:55636]
